Acetyl-CoA biosynthesis in Enterococcus canintestini

Class: Metabolic intermediate biosynthesis. Proteins placed by automatic annotation (unreviewed entries).

Sub-pathway: acetyl-CoA from acetate
Step 1 of 2: acetate kinase (EC 2.7.2.1). Genes: ackA (AKL21_01820, A0A1L8R6T2)
  acetate + ATP = acetyl phosphate + ADP [RHEA:11352]
